A KEGG organism pathway
Organism: Tenericutes bacterium MZ-XQ (Prokaryotes > Bacteria > Mycoplasmatota > unclassified Tenericutes)
Derived from the reference map by orthology, which does not show that the pathway is active here.

Reaction sequence 1 (genes listed for only part of it):
1. UDP-N-acetyl-alpha-D-glucosamine => UDP-N-acetyl-2-amino-2-deoxy-D-glucuronate. UDP-N-acetyl-alpha-D-glucosamine + 2 NAD+ + H2O <=> UDP-N-acetyl-2-amino-2-deoxy-D-glucuronate + 2 NADH + 2 H+ (R00421, EC 1.1.1.136). Catalysed by UDP-N-acetyl-D-glucosamine dehydrogenase: BK011_02345.
2. UDP-N-acetyl-2-amino-2-deoxy-D-glucuronate => UDP-2-acetamido-2-deoxy-alpha-D-ribo-hex-3-uluronate. UDP-N-acetyl-2-amino-2-deoxy-D-glucuronate + NAD+ <=> UDP-2-acetamido-2-deoxy-alpha-D-ribo-hex-3-uluronate + NADH + H+ (R10140, EC 1.1.1.335). Catalysed by UDP-N-acetyl-2-amino-2-deoxyglucuronate dehydrogenase: BK011_02340.
3. UDP-2-acetamido-2-deoxy-alpha-D-ribo-hex-3-uluronate => UDP-2-acetamido-3-amino-2,3-dideoxy-alpha-D-glucuronate. UDP-2-acetamido-2-deoxy-alpha-D-ribo-hex-3-uluronate + L-Glutamate <=> UDP-2-acetamido-3-amino-2,3-dideoxy-alpha-D-glucuronate + 2-Oxoglutarate (R10141, EC 2.6.1.98). Catalysed by UDP-2-acetamido-2-deoxy-ribo-hexuluronate aminotransferase: BK011_02330.
4. UDP-2-acetamido-3-amino-2,3-dideoxy-alpha-D-glucuronate => UDP-2,3-diacetamido-2,3-dideoxy-alpha-D-glucuronate. Reaction R10100. No gene is listed for this step.
5. UDP-2,3-diacetamido-2,3-dideoxy-alpha-D-glucuronate <=> UDP-2,3-diacetamido-2,3-dideoxy-alpha-D-mannuronate (R09600, EC 5.1.3.23). Catalysed by UDP-GlcNAc3NAcA epimerase: BK011_02350.

Reaction sequence 2 (genes listed for only part of it):
1. D-Glucose 1-phosphate => dTDP-glucose. dTTP + D-Glucose 1-phosphate <=> Diphosphate + dTDP-glucose (R02328, EC 2.7.7.24). Catalysed by glucose-1-phosphate thymidylyltransferase: BK011_02390.
2. dTDP-glucose => dTDP-4-oxo-6-deoxy-D-glucose. dTDP-glucose <=> dTDP-4-oxo-6-deoxy-D-glucose + H2O (R06513, EC 4.2.1.46). Catalysed by dTDP-glucose 4,6-dehydratase: BK011_02385.
3. dTDP-4-oxo-6-deoxy-D-glucose <=> dTDP-4-dehydro-beta-L-rhamnose (R06514, EC 5.1.3.13). Catalysed by dTDP-4-dehydrorhamnose 3,5-epimerase: BK011_02360.
4. dTDP-4-dehydro-beta-L-rhamnose => dTDP-L-rhamnose. Reaction R02777. No gene is listed for this step.

Further reactions:
UDP-2-acetamido-4-dehydro-2,6-dideoxyglucose => UDP-2-acetamido-4-amino-2,4,6-trideoxy-D-galactose. UDP-2-acetamido-4-dehydro-2,6-dideoxyglucose + L-Glutamate <=> UDP-2-acetamido-4-amino-2,4,6-trideoxy-D-galactose + 2-Oxoglutarate (R13442, EC 2.6.1.-). Catalysed by UDP-4-amino-4,6-dideoxy-N-acetyl-beta-L-altrosamine / UDP-2-acetamido-4-dehydro-2,6-dideoxyglucose transaminase: BK011_02415.
D-Glucose 1-phosphate <=> UDP-glucose. UTP + D-Glucose 1-phosphate <=> Diphosphate + UDP-glucose (R00289, EC 2.7.7.9). Catalysed by UTP--glucose-1-phosphate uridylyltransferase: BK011_00070.
N-Acetyl-alpha-D-glucosamine 1-phosphate => UDP-N-acetyl-alpha-D-glucosamine. UTP + N-Acetyl-alpha-D-glucosamine 1-phosphate <=> Diphosphate + UDP-N-acetyl-alpha-D-glucosamine (R00416, EC 2.7.7.23). Catalysed by bifunctional UDP-N-acetylglucosamine pyrophosphorylase / glucosamine-1-phosphate N-acetyltransferase: BK011_02065.

This pathway is O-Antigen nucleotide sugar biosynthesis - Tenericutes bacterium MZ-XQ.
KEGG pathway tbz00541
Class: Metabolism > Glycan biosynthesis and metabolism
